Cysteine biosynthesis in Pullulanibacillus KACC 23026

Genome GCF_029094525.1 (Bacilli); 7 of 8 orthologous groups present.

- MET3, Sulfate adenylyltransferase small subunit (COG2046; EC 2.7.7.4): PU629_RS02660 (WP_275282724.1, 389 aa), PU629_RS18915 (WP_275281585.1, 387 aa)
- CysC, Adenylylsulfate kinase (COG0529; EC 2.7.1.25): PU629_RS01130 (WP_275282425.1, 200 aa), PU629_RS03865 (WP_275282959.1, 207 aa), PU629_RS12515 (WP_275280406.1, 208 aa)
- CysH, Phosphoadenylyl sulfate (PAPS) reductase (COG0175; EC 1.8.4.8): PU629_RS01125 (WP_275282424.1, 235 aa)
- CysJ, Sulfite reductase alpha subunit (flavoprotein) (COG0369; EC 1.8.1.2): PU629_RS00760 (WP_275282352.1, 612 aa), PU629_RS10395 (WP_275284182.1, 1060 aa)
- CysI, Sulfite reductase beta subunit (hemoprotein) (COG0155; EC 1.8.1.2): PU629_RS00765 (WP_275282353.1, 568 aa)
- CysE, Serine acetyltransferase (COG1045; EC 2.3.1.30): PU629_RS21875 (WP_275282125.1, 215 aa)
- CysK, Cysteine synthase (COG0031; EC 2.5.1.47): PU629_RS05675 (WP_275283316.1, 311 aa), PU629_RS10390 (WP_275284181.1, 309 aa)
Not found in this genome: CysN (COG2895)
